Protoporphyrin-IX biosynthesis in Cellulomonas shaoxiangyii

Class: Porphyrin-containing compound metabolism. Proteins placed by automatic annotation (unreviewed entries).

Sub-pathway: 5-aminolevulinate from L-glutamyl-tRNA(Glu)
Step 1 of 2: glutamyl-tRNA reductase (EC 1.2.1.70). Genes: hemA (E5225_16485, A0A4P7SPK3)
  (S)-4-amino-5-oxopentanoate + tRNA(Glu) + NADP(+) = L-glutamyl-tRNA(Glu) + NADPH + H(+) [RHEA:12344]
Step 2 of 2: glutamate-1-semialdehyde 2,1-aminomutase (EC 5.4.3.8). Genes: hemL (E5225_16515, A0A4P7SMD2)
  (S)-4-amino-5-oxopentanoate = 5-aminolevulinate [RHEA:14265]

Sub-pathway: coproporphyrinogen-III from 5-aminolevulinate
Step 1 of 4: porphobilinogen synthase (EC 4.2.1.24). Genes: hemB (E5225_16510, A0A4P7SN67)
  2 5-aminolevulinate = porphobilinogen + 2 H2O + H(+) [RHEA:24064]
Step 3 of 4: uroporphyrinogen-III synthase (EC 4.2.1.75). Genes: E5225_16505 (A0A4P7SN24)
  hydroxymethylbilane = uroporphyrinogen III + H2O [RHEA:18965]
Step 4 of 4: uroporphyrinogen decarboxylase (EC 4.1.1.37). Genes: hemE (E5225_16490, A0A4V1CN21)
  uroporphyrinogen III + 4 H(+) = coproporphyrinogen III + 4 CO2 [RHEA:19865]
